Oxidoreductases: acting on iron-sulfur proteins as donors (EC 1.18) in the metabolic network seed_Seed196627_4 of Corynebacterium glutamicum (strain ATCC 13032 / DSM 20300 / JCM 1318 / BCRC 11384 / CCUG 27702 / LMG 3730 / NBRC 12168 / NCIMB 10025 / NRRL B-2784 / 534)

- Ferredoxin:NADP+ oxidoreductase (rxn05937): NADP(+) + a reduced ferredoxin [iron-sulfur] cluster <=> NADPH + an oxidized ferredoxin [iron-sulfur] cluster [cytoplasm]. Genes: peg.1900 or peg.1773. EC 1.18.1.2
